Organism: Corynebacterium wankanglinii. Proteins placed by automatic annotation (unreviewed entries).

Member: glycerol-3-phosphate dehydrogenase [NAD(P)(+)] (EC 1.1.1.94); glycerol-3-phosphate dehydrogenase (NAD(+)) (EC 1.1.1.8). Genes: gpsA (HMA55_10140, A0A7H0K830)
  sn-glycerol 3-phosphate + NAD(+) = dihydroxyacetone phosphate + NADH + H(+) [RHEA:11092]
  sn-glycerol 3-phosphate + NADP(+) = dihydroxyacetone phosphate + NADPH + H(+) [RHEA:11096]

Pathway: glycerophospholipid metabolism (membrane lipid metabolism) in Corynebacterium wankanglinii.
